L-valine biosynthesis in Candidatus Methylomirabilis limnetica

Class: Amino-acid biosynthesis. Proteins placed by automatic annotation (unreviewed entries).

Sub-pathway: L-valine from pyruvate
Step 1 of 4: acetolactate synthase (EC 2.2.1.6). Genes: CLG94_04030 (A0A2T4TZI2), ilvB (CLG94_04035, A0A2T4TZJ0)
  2 pyruvate + H(+) = (2S)-2-acetolactate + CO2 [RHEA:25249]
Step 2 of 4: ketol-acid reductoisomerase (NADP(+)) (EC 1.1.1.86); ketol-acid reductoisomerase [NAD(P)(+)] (EC 1.1.1.383). Genes: ilvC (CLG94_04025, A0A2T4TZI5)
  (2R)-2,3-dihydroxy-3-methylbutanoate + NADP(+) = (2S)-2-acetolactate + NADPH + H(+) [RHEA:22068]
  (2R,3R)-2,3-dihydroxy-3-methylpentanoate + NADP(+) = (S)-2-ethyl-2-hydroxy-3-oxobutanoate + NADPH + H(+) [RHEA:13493]
Step 3 of 4: dihydroxy-acid dehydratase (EC 4.2.1.9). Genes: ilvD (CLG94_11640, A0A2T4TVI7)
  (2R)-2,3-dihydroxy-3-methylbutanoate = 3-methyl-2-oxobutanoate + H2O [RHEA:24809]
  (2R,3R)-2,3-dihydroxy-3-methylpentanoate = (S)-3-methyl-2-oxopentanoate + H2O [RHEA:27694]
Step 4 of 4: branched-chain-amino-acid transaminase (EC 2.6.1.42). Genes: ilvE (CLG94_11110, A0A2T4TVV0)
  L-isoleucine + 2-oxoglutarate = (S)-3-methyl-2-oxopentanoate + L-glutamate [RHEA:24801]
  L-valine + 2-oxoglutarate = 3-methyl-2-oxobutanoate + L-glutamate [RHEA:24813]
  L-leucine + 2-oxoglutarate = 4-methyl-2-oxopentanoate + L-glutamate [RHEA:18321]
